Pathway: Drug metabolism - other enzymes - Ornithorhynchus anatinus (platypus)
KEGG pathway oaa00983
Organism: Ornithorhynchus anatinus (platypus) (Eukaryotes > Animals > Mammals > Monotremata)
Derived from the reference map by orthology, which does not show that the pathway is active here.
Class: Metabolism > Xenobiotics biodegradation and metabolism

[Reactions]
  Capecitabine (JAN/USP/INN) => 5'-Deoxy-5-fluorocytidine. Capecitabine + H2O <=> 5'-Deoxy-5-fluorocytidine + 1-Pentanol + CO2 (R08220, EC 3.1.1.1). Catalysed by carboxylesterase 1: 100079382.
  5'-Deoxy-5-fluorocytidine => Doxifluridine (JP19/INN). 5'-Deoxy-5-fluorocytidine + H2O <=> 5'-Deoxy-5-fluorouridine + Ammonia (R08221, EC 3.5.4.5). Catalysed by cytidine deaminase: CDA (100086480).
  Doxifluridine (JP19/INN) => Fluorouracil (JP19/USP/INN). 5'-Deoxy-5-fluorouridine + Orthophosphate <=> 5-FU + 5-Deoxyribose-1-phosphate (R08222, EC 2.4.2.4). Catalysed by thymidine phosphorylase: 100091538.
  Fluorouracil (JP19/USP/INN) => 5,6-Dihydro-5-fluorouracil. 5-FU + NADPH + H+ <=> 5,6-Dihydro-5-fluorouracil + NADP+ (R08226, EC 1.3.1.2). Catalysed by dihydropyrimidine dehydrogenase (NADP+): DPYD (100077139).
  alpha-Fluoro-beta-ureidopropionic acid => alpha-Fluoro-beta-alanine. alpha-Fluoro-beta-ureidopropionic acid + H2O <=> alpha-Fluoro-beta-alanine + CO2 + Ammonia (R08228, EC 3.5.1.6). Catalysed by beta-ureidopropionase: UPB1 (100084610).
  Fluorouracil (JP19/USP/INN) <=> 5-Fluorouridine. 5-FU + alpha-D-Ribose 1-phosphate <=> 5-Fluorouridine + Orthophosphate (R08229, EC 2.4.2.3). Catalysed by uridine phosphorylase: UPP1 (100075402).
  5-Fluorouridine => 5-Fluorouridine monophosphate. 5-Fluorouridine + ATP <=> 5-Fluorouridine monophosphate + ADP (R08232, EC 2.7.1.48). Catalysed by uridine kinase: UCK2 (100076808), UCKL1 (100076450), UCK1 (100075152).
  Fluorouracil (JP19/USP/INN) <=> Floxuridine (USP/INN). 5-FU + 2-Deoxy-D-ribose 1-phosphate <=> 5-Fluorodeoxyuridine + Orthophosphate (R08230, EC 2.4.2.4). Catalysed by thymidine phosphorylase: 100091538.
  Floxuridine (USP/INN) => 5-Fluorodeoxyuridine monophosphate. 5-Fluorodeoxyuridine + ATP <=> 5-Fluorodeoxyuridine monophosphate + ADP (R08233, EC 2.7.1.21). Catalysed by thymidine kinase: TK1 (100092429).
  Mercaptopurine (INN) => 6-Thiourate. 6-Mercaptopurine + 2 H2O + 2 Oxygen <=> 6-Thiourate + 2 Hydrogen peroxide (R08235, EC 1.17.3.2). Catalysed by xanthine dehydrogenase/oxidase: 100078370.
  Mercaptopurine (INN) => 6-Methylmercaptopurine. 6-Mercaptopurine + S-Adenosyl-L-methionine <=> 6-Methylmercaptopurine + S-Adenosyl-L-homocysteine (R08236, EC 2.1.1.67). Catalysed by thiopurine S-methyltransferase: TPMT (100077195).
  6-Methylmercaptopurine => 6-Methylthiopurine 5'-monophosphate ribonucleotide. 6-Methylmercaptopurine + 5-Phospho-alpha-D-ribose 1-diphosphate <=> 6-Methylthiopurine 5'-monophosphate ribonucleotide + Diphosphate (R08238, EC 2.4.2.8). Catalysed by hypoxanthine phosphoribosyltransferase: HPRT1 (791108).
  Mercaptopurine (INN) => 6-Thioinosine-5'-monophosphate. 6-Mercaptopurine + 5-Phospho-alpha-D-ribose 1-diphosphate <=> 6-Thioinosine-5'-monophosphate + Diphosphate (R08237, EC 2.4.2.8). Catalysed by hypoxanthine phosphoribosyltransferase: HPRT1.
  6-Thioinosine-5'-monophosphate => 6-Methylthiopurine 5'-monophosphate ribonucleotide. 6-Thioinosine-5'-monophosphate + S-Adenosyl-L-methionine <=> 6-Methylthiopurine 5'-monophosphate ribonucleotide + S-Adenosyl-L-homocysteine (R08239, EC 2.1.1.67). Catalysed by thiopurine S-methyltransferase: TPMT.
  6-Thioinosine-5'-monophosphate => 6-Thioxanthine 5'-monophosphate. 6-Thioinosine-5'-monophosphate + NAD+ + H2O <=> 6-Thioxanthine 5'-monophosphate + NADH + H+ (R08240, EC 1.1.1.205). Catalysed by IMP dehydrogenase: IMPDH1 (100078128), IMPDH2 (100073646).
  6-Thioxanthine 5'-monophosphate => 6-Thioguanosine monophosphate. 6-Thioxanthine 5'-monophosphate + ATP + L-Glutamine + H2O <=> 6-Thioguanosine monophosphate + AMP + Diphosphate + L-Glutamate (R08244, EC 6.3.5.2). Catalysed by GMP synthase (glutamine-hydrolysing): GMPS (100081520).
  6-Thioguanosine monophosphate => 6-Methylthioguanosine monophosphate. 6-Thioguanosine monophosphate + S-Adenosyl-L-methionine <=> 6-Methylthioguanosine monophosphate + S-Adenosyl-L-homocysteine (R08246, EC 2.1.1.67). Catalysed by thiopurine S-methyltransferase: TPMT.
  6-Mercaptopurine ribonucleoside triphosphate => 6-Thioinosine-5'-monophosphate. 6-Mercaptopurine ribonucleoside triphosphate + H2O <=> 6-Thioinosine-5'-monophosphate + Diphosphate (R08243, EC 3.6.1.66). Catalysed by XTP/dITP diphosphohydrolase: ITPA (100084587).
  Tioguanine (INN) => 6-Thioguanosine monophosphate. Thioguanine + 5-Phospho-alpha-D-ribose 1-diphosphate <=> 6-Thioguanosine monophosphate + Diphosphate (R08245, EC 2.4.2.8). Catalysed by hypoxanthine phosphoribosyltransferase: HPRT1.
  Isoniazid (JP19/USP/INN) => N-Acetylisoniazid. Acetyl-CoA + Isoniazid <=> CoA + N-Acetylisoniazid (R08248, EC 2.3.1.5). Catalysed by arylamine N-acetyltransferase: 100077007.
  N-Acetylisoniazid => Isonicotinic acid + Acetylhydrazine. N-Acetylisoniazid + H2O <=> Acetylhydrazine + Isonicotinic acid (R08249, EC 3.1.1.1). Catalysed by carboxylesterase 1: 100079382.
  Acetylhydrazine => N,N'-Diacetylhydrazine. Acetyl-CoA + Acetylhydrazine <=> CoA + N,N'-Diacetylhydrazine (R08250, EC 2.3.1.5). Catalysed by arylamine N-acetyltransferase: 100077007.
  Hydrazine => Acetylhydrazine. Acetyl-CoA + Hydrazine <=> CoA + Acetylhydrazine (R11902, EC 2.3.1.5). Catalysed by arylamine N-acetyltransferase: 100077007.
  Isoniazid (JP19/USP/INN) => Hydrazine + Isonicotinic acid. Isoniazid + H2O <=> Isonicotinic acid + Hydrazine (R08251, EC 3.1.1.1). Catalysed by carboxylesterase 1: 100079382.
  Irinotecan (INN) => SN-38. Irinotecan + H2O <=> SN-38 + 1,4'-Bipiperidine-1'-carboxylic acid (R08255, EC 3.1.1.1). Catalysed by carboxylesterase 1: 100079382.
  SN-38 => SN38 glucuronide. SN-38 + UDP-glucuronate <=> SN38 glucuronide + UDP (R08259, EC 2.4.1.17). Catalysed by glucuronosyltransferase: 100079726, 100081856.
  SN38 glucuronide => SN-38. SN38 glucuronide + H2O <=> SN-38 + D-Glucuronate (R08260, EC 3.2.1.31). Catalysed by beta-glucuronidase: 100074325, GUSB (100089771).
  NPC => SN-38. NPC + H2O <=> SN-38 + 4-Amino-1-piperidinecarboxylic acid (R08258, EC 3.1.1.1). Catalysed by carboxylesterase 1: 100079382.

[Other genes on the map]
  100082218: cytochrome P450 3A4-like [K07424; EC 1.14.14.1]
  100082250: cytochrome P450 3A29-like [K07424; EC 1.14.14.1]
  100091970: cytochrome P450 3A21-like [K07424; EC 1.14.14.1]
